Organism: Halorubrum salinarum. Proteins placed by automatic annotation (unreviewed entries).

Sub-pathway: GMP from XMP (L-Gln route)
Step 1 of 1: GMP synthase (glutamine-hydrolyzing) (EC 6.3.5.2). Genes: guaAA (HPS36_03215, A0A7D3Y9G0), guaA (HPS36_07715, A0A7D4CKT8)
  XMP + L-glutamine + ATP + H2O = GMP + L-glutamate + AMP + diphosphate + 2 H(+) [RHEA:11680]

Pathway: GMP biosynthesis (purine metabolism) in Halorubrum salinarum.
